Pinene, camphor and geraniol degradation - Spongiibacter sp. IMCC21906
KEGG pathway spoi00907
Organism: Spongiibacter sp. IMCC21906 (Prokaryotes > Bacteria > other Gammaproteobacteria > Spongiibacter)
Projected from a reference pathway through KEGG orthologs, so not all of it need apply to this organism.
Class: Metabolism > Metabolism of terpenoids and polyketides

## Reactions
  7-Methyl-3-oxo-6-octenoyl-CoA => 5-Methylhex-4-enoyl-CoA. 7-Methyl-3-oxo-6-octenoyl-CoA + CoA <=> 5-Methylhex-4-enoyl-CoA + Acetyl-CoA (R08091, EC 2.3.1.16). Catalysed by acetyl-CoA acyltransferase: IMCC21906_02145, IMCC21906_01420.
  (2E)-5-Methylhexa-2,4-dienoyl-CoA => 3-Hydroxy-5-methylhex-4-enoyl-CoA. (2E)-5-Methylhexa-2,4-dienoyl-CoA + H2O <=> 3-Hydroxy-5-methylhex-4-enoyl-CoA (R08093, EC 4.2.1.17). Catalysed by 3-hydroxyacyl-CoA dehydrogenase / enoyl-CoA hydratase / 3-hydroxybutyryl-CoA epimerase: IMCC21906_01386; 3-hydroxyacyl-CoA dehydrogenase / enoyl-CoA hydratase / 3-hydroxybutyryl-CoA epimerase / enoyl-CoA isomerase: IMCC21906_02146.
  3-Hydroxy-5-methylhex-4-enoyl-CoA => 5-Methyl-3-oxo-4-hexenoyl-CoA. 3-Hydroxy-5-methylhex-4-enoyl-CoA + NAD+ <=> 5-Methyl-3-oxo-4-hexenoyl-CoA + NADH + H+ (R08094, EC 1.1.1.35). Catalysed by 3-hydroxyacyl-CoA dehydrogenase / enoyl-CoA hydratase / 3-hydroxybutyryl-CoA epimerase: IMCC21906_01386; 3-hydroxyacyl-CoA dehydrogenase / enoyl-CoA hydratase / 3-hydroxybutyryl-CoA epimerase / enoyl-CoA isomerase: IMCC21906_02146.
  5-Methyl-3-oxo-4-hexenoyl-CoA => 3-Methylcrotonyl-CoA. 5-Methyl-3-oxo-4-hexenoyl-CoA + CoA <=> 3-Methylcrotonyl-CoA + Acetyl-CoA (R08095, EC 2.3.1.16). Catalysed by acetyl-CoA acyltransferase: IMCC21906_02145, IMCC21906_01420.
  cis-2-Methyl-5-isopropylhexa-2,5-dienoyl-CoA => 3-Hydroxy-2,6-dimethyl-5-methylene-heptanoyl-CoA. cis-2-Methyl-5-isopropylhexa-2,5-dienoyl-CoA + H2O <=> 3-Hydroxy-2,6-dimethyl-5-methylene-heptanoyl-CoA (R06411, EC 4.2.1.17). Catalysed by 3-hydroxyacyl-CoA dehydrogenase / enoyl-CoA hydratase / 3-hydroxybutyryl-CoA epimerase: IMCC21906_01386; 3-hydroxyacyl-CoA dehydrogenase / enoyl-CoA hydratase / 3-hydroxybutyryl-CoA epimerase / enoyl-CoA isomerase: IMCC21906_02146.
  trans-2-Methyl-5-isopropylhexa-2,5-dienoyl-CoA => 3-Hydroxy-2,6-dimethyl-5-methylene-heptanoyl-CoA. trans-2-Methyl-5-isopropylhexa-2,5-dienoyl-CoA + H2O <=> 3-Hydroxy-2,6-dimethyl-5-methylene-heptanoyl-CoA (R06412, EC 4.2.1.17). Catalysed by 3-hydroxyacyl-CoA dehydrogenase / enoyl-CoA hydratase / 3-hydroxybutyryl-CoA epimerase: IMCC21906_01386; 3-hydroxyacyl-CoA dehydrogenase / enoyl-CoA hydratase / 3-hydroxybutyryl-CoA epimerase / enoyl-CoA isomerase: IMCC21906_02146.
  Links (R)-(+)-Citronellal and Citronellate. (R)-(+)-Citronellal + NAD+ + H2O <=> Citronellate + NADH + H+ (R08087, EC 1.2.1.-). Catalysed by citronellol/citronellal dehydrogenase: IMCC21906_02695, IMCC21906_00045.
  Links (S)-(-)-Citronellal and Citronellate. (S)-(-)-Citronellal + NAD+ + H2O <=> Citronellate + NADH + H+ (R08096, EC 1.2.1.-). Catalysed by citronellol/citronellal dehydrogenase: IMCC21906_02695, IMCC21906_00045.
  Links beta-Citronellol and (R)-(+)-Citronellal. beta-Citronellol + NAD+ <=> (R)-(+)-Citronellal + NADH + H+ (R10125, EC 1.1.1.-). Catalysed by citronellol/citronellal dehydrogenase: IMCC21906_02695, IMCC21906_00045.
  Links (-)-Citronellol and (S)-(-)-Citronellal. (-)-Citronellol + NAD+ <=> (S)-(-)-Citronellal + NADH + H+ (R10126, EC 1.1.1.-). Catalysed by citronellol/citronellal dehydrogenase: IMCC21906_02695, IMCC21906_00045.
